Protoheme biosynthesis in Microbacterium pseudoresistens

Class: Porphyrin-containing compound metabolism. Proteins placed by automatic annotation (unreviewed entries).

Member: coproporphyrin ferrochelatase (EC 4.99.1.9). Genes: cpfC (BKA02_002638, A0A7Y9JPG6)
  Fe-coproporphyrin III + 2 H(+) = coproporphyrin III + Fe(2+) [RHEA:49572]
